# Coenzyme metabolism > iron-sulfur cluster assembly machinery > plastidial SUF system > assembly phase > SUF-SE sulfur transfer complex > cysteine desulfurase activator component SUF-E2/3

Organism: Digitaria exilis
Source: MapMan bin assignment (PLAZA 5.0)

Genes assigned to this bin (2):
- Dexi3A01G0028490
- Dexi3B01G0029460

Identifier: 7.11.1.1.2.3
Parent bin: Coenzyme metabolism > iron-sulfur cluster assembly machinery > plastidial SUF system > assembly phase > SUF-SE sulfur transfer complex
